Organism: Rattus norvegicus

Ligands in cell-cell communication lists:
1. Angptl4 (Angiopoietin-related protein 4): listed by ConnectomeDB2025; inferred from the human pair; PMID 21841165
2. Fgb (Fibrinogen beta chain): listed by ConnectomeDB2025; inferred from the human pair; PMID 19413351
3. Lgals3 (Galectin-3): listed by ConnectomeDB2025; inferred from the human pair; PMID 28364041

Receptor: Cdh5